Organism: Enhydrobacter bin 2004, genome GCF_030246845.1 (Alphaproteobacteria); 10 of 11 orthologous groups of one pathway present.

- Gdh, Glucose 1-dehydrogenase (COG1063; EC 1.1.1.47): OJF58_RS14045 (WP_300778252.1, 358 aa), OJF58_RS24920 (WP_300780564.1, 339 aa), OJF58_RS25245 (WP_300780623.1, 351 aa)
- Gld, Glucose 1-dehydrogenase (COG2303; EC 1.1.5.9): OJF58_RS02705 (WP_300781531.1, 531 aa), OJF58_RS04265 (WP_300781865.1, 177 aa), OJF58_RS04275 (WP_300785157.1, 382 aa), OJF58_RS04720 (WP_300782027.1, 551 aa), OJF58_RS05280 (WP_300782299.1, 521 aa), OJF58_RS06135 (WP_300782652.1, 546 aa), OJF58_RS11855 (WP_300784517.1, 531 aa), OJF58_RS11900 (WP_300784532.1, 538 aa), OJF58_RS16195 (WP_300778751.1, 465 aa), OJF58_RS18665 (WP_300779236.1, 586 aa), OJF58_RS19695 (WP_300779448.1, 530 aa), OJF58_RS24995 (WP_300780578.1, 568 aa), OJF58_RS26040 (WP_300780792.1, 535 aa)
- Gnl, Gluconolactonase (COG3386; EC 3.1.1.17): OJF58_RS08580 (WP_300783525.1, 405 aa), OJF58_RS09225 (WP_300783712.1, 569 aa), OJF58_RS12320 (WP_300784688.1, 705 aa), OJF58_RS12325 (WP_300784690.1, 365 aa), OJF58_RS14850 (WP_300778469.1, 314 aa), OJF58_RS15255 (WP_300778547.1, 279 aa), OJF58_RS15415 (WP_300778577.1, 289 aa), OJF58_RS15950 (WP_300778691.1, 309 aa), OJF58_RS17265 (WP_300778953.1, 317 aa), OJF58_RS22035 (WP_300779920.1, 715 aa), OJF58_RS22040 (WP_300779921.1, 372 aa)
- GntK, Gluconate kinase (COG3265; EC 2.7.1.12): OJF58_RS02955 (WP_300785147.1, 165 aa)
- GntF, Gluconate kinase (COG1070; EC 2.7.1.12): OJF58_RS06290 (WP_300782724.1, 480 aa)
- Gad, Gluconate dehydratase (COG4948; EC 4.2.1.39): OJF58_RS06460 (WP_300782809.1, 378 aa), OJF58_RS06530 (WP_300782848.1, 367 aa), OJF58_RS11455 (WP_300784389.1, 394 aa), OJF58_RS14840 (WP_300778467.1, 386 aa), OJF58_RS16510 (WP_300778812.1, 372 aa), OJF58_RS17580 (WP_300779010.1, 382 aa), OJF58_RS22750 (WP_300780107.1, 469 aa), OJF58_RS23590 (WP_300780308.1, 375 aa)
- CutA, Glyceraldehyde dehydrogenase large chain (COG1529; EC 1.2.99.8): OJF58_RS00775 (WP_300781141.1, 725 aa), OJF58_RS02075 (WP_300781415.1, 765 aa), OJF58_RS02910 (WP_300781572.1, 736 aa), OJF58_RS03670 (WP_300781712.1, 780 aa), OJF58_RS05285 (WP_300785177.1, 791 aa), OJF58_RS06640 (WP_300782906.1, 710 aa), OJF58_RS07375 (WP_300783159.1, 767 aa), OJF58_RS08135 (WP_300783385.1, 902 aa), OJF58_RS11165 (WP_300784298.1, 766 aa), OJF58_RS11465 (WP_300784393.1, 782 aa), OJF58_RS11810 (WP_300784501.1, 719 aa), OJF58_RS15310 (WP_300778558.1, 780 aa), OJF58_RS24720 (WP_300780526.1, 794 aa), OJF58_RS25775 (WP_300780726.1, 777 aa), OJF58_RS26765 (WP_300780945.1, 778 aa)
- CutB, Glyceraldehyde dehydrogenase medium chain (COG1319; EC 1.2.99.8): OJF58_RS06635 (WP_300782903.1, 332 aa), OJF58_RS08140 (WP_300783387.1, 276 aa), OJF58_RS11155 (WP_300784295.1, 288 aa), OJF58_RS24715 (WP_300780525.1, 265 aa)
- CutC, Glyceraldehyde dehydrogenase small chain (COG2080; EC 1.2.99.8): OJF58_RS00780 (WP_300781142.1, 148 aa), OJF58_RS02905 (WP_300781571.1, 161 aa), OJF58_RS06630 (WP_300782901.1, 215 aa), OJF58_RS08135 (WP_300783385.1, 902 aa), OJF58_RS11160 (WP_300784296.1, 160 aa), OJF58_RS11805 (WP_300784499.1, 149 aa), OJF58_RS24725 (WP_300780527.1, 161 aa)
- GckA, Glycerate 2-kinase (COG2379; EC 2.7.1.165): OJF58_RS20595 (WP_300779617.1, 425 aa)
Not found in this genome: GarK (COG1929)

Pathway or system: Non-phosphorylated Entner-Doudoroff pathway.
